A KEGG organism pathway
Organism: Spirosoma aureum (Prokaryotes > Bacteria > Bacteroidota > Spirosoma)
Genes are placed on KEGG's reference pathway by orthology. The organism may not use every step.

[Reaction sequence 1 (genes listed for only part of it)]
Step 1: L-Tyrosine <=> 3-(4-Hydroxyphenyl)pyruvate. L-Tyrosine + 2-Oxoglutarate <=> 3-(4-Hydroxyphenyl)pyruvate + L-Glutamate (R00734, EC 2.6.1.1, 2.6.1.9). Catalysed by aspartate aminotransferase: G8759_04740; histidinol-phosphate aminotransferase: G8759_34360, G8759_06600, hisC (G8759_13485).
Step 2: 3-(4-Hydroxyphenyl)pyruvate => Homogentisate. 3-(4-Hydroxyphenyl)pyruvate + Oxygen <=> Homogentisate + CO2 (R02521, EC 1.13.11.27). Catalysed by 4-hydroxyphenylpyruvate dioxygenase: hppD (G8759_06090).
Step 3: Homogentisate => 4-Maleylacetoacetate. Homogentisate + Oxygen <=> 4-Maleylacetoacetate (R02519, EC 1.13.11.5). Catalysed by homogentisate 1,2-dioxygenase: G8759_06095.
Step 4: 4-Maleylacetoacetate => 4-Fumarylacetoacetate. Reaction R03181. No gene is listed for this step.
Step 5: 4-Fumarylacetoacetate => Acetoacetate + Fumarate. Acetoacetate + Fumarate <=> 4-Fumarylacetoacetate + H2O (R01364, EC 3.7.1.2). Catalysed by fumarylacetoacetase: fahA (G8759_06075).

[Further reactions]
  3,4-Dihydroxy-L-phenylalanine => Dopamine. 3,4-Dihydroxy-L-phenylalanine <=> Dopamine + CO2 (R02080, EC 4.1.1.28). Catalysed by aromatic-L-amino-acid/L-tryptophan decarboxylase: G8759_13600.
  L-Tyrosine => Tyramine. L-Tyrosine <=> Tyramine + CO2 (R00736, EC 4.1.1.28). Catalysed by aromatic-L-amino-acid/L-tryptophan decarboxylase: G8759_13600.
  Tyramine => 4-Hydroxyphenylacetaldehyde. Tyramine + H2O + Oxygen <=> 4-Hydroxyphenylacetaldehyde + Ammonia + Hydrogen peroxide (R02382, EC 1.4.3.4). Catalysed by monoamine oxidase: G8759_34365.
  2,4-Dihydroxyhept-2-enedioate => Succinate semialdehyde. Succinate semialdehyde + Pyruvate <=> 2,4-Dihydroxyhept-2-enedioate (R01647, EC 4.1.2.52). Catalysed by 4-hydroxy-2-oxoheptanedioate aldolase: G8759_35180, G8759_14040.
  Succinate semialdehyde => Succinate. Succinate semialdehyde + NAD+ + H2O <=> Succinate + NADH + H+ (R00713, EC 1.2.1.16). Catalysed by succinate-semialdehyde dehydrogenase / glutarate-semialdehyde dehydrogenase: G8759_33570, G8759_20960.
  Succinate semialdehyde => Succinate. Succinate semialdehyde + NADP+ + H2O <=> Succinate + NADPH + H+ (R00714, EC 1.2.1.16, 1.2.1.79). Catalysed by succinate-semialdehyde dehydrogenase / glutarate-semialdehyde dehydrogenase: G8759_33570, G8759_20960.
  Dopamine => 3,4-Dihydroxyphenylacetaldehyde. Dopamine + H2O + Oxygen <=> 3,4-Dihydroxyphenylacetaldehyde + Ammonia + Hydrogen peroxide (R04300, EC 1.4.3.4). Catalysed by monoamine oxidase: G8759_34365.
  3-Methoxytyramine => 3-Methoxy-4-hydroxyphenylacetaldehyde. 3-Methoxytyramine + H2O + Oxygen <=> 3-Methoxy-4-hydroxyphenylacetaldehyde + Hydrogen peroxide + Ammonia (R04890, EC 1.4.3.4). Catalysed by monoamine oxidase: G8759_34365.
  L-Noradrenaline => 3,4-Dihydroxymandelaldehyde. L-Noradrenaline + H2O + Oxygen <=> 3,4-Dihydroxymandelaldehyde + Ammonia + Hydrogen peroxide (R02532, EC 1.4.3.4). Catalysed by monoamine oxidase: G8759_34365.
  L-Normetanephrine => 3-Methoxy-4-hydroxyphenylglycolaldehyde. L-Normetanephrine + H2O + Oxygen <=> 3-Methoxy-4-hydroxyphenylglycolaldehyde + Ammonia + Hydrogen peroxide (R04893, EC 1.4.3.4). Catalysed by monoamine oxidase: G8759_34365.
  L-Adrenaline => 3,4-Dihydroxymandelaldehyde. L-Adrenaline + H2O + Oxygen <=> 3,4-Dihydroxymandelaldehyde + Methylamine + Hydrogen peroxide (R02919, EC 1.4.3.4). Catalysed by monoamine oxidase: G8759_34365.
  L-Metanephrine => 3-Methoxy-4-hydroxyphenylglycolaldehyde. L-Metanephrine + H2O + Oxygen <=> 3-Methoxy-4-hydroxyphenylglycolaldehyde + Hydrogen peroxide + Methylamine (R04894, EC 1.4.3.4). Catalysed by monoamine oxidase: G8759_34365.
  3,4-Dihydroxyphenylethyleneglycol <=> 3,4-Dihydroxymandelaldehyde. 3,4-Dihydroxyphenylethyleneglycol + NAD+ <=> 3,4-Dihydroxymandelaldehyde + NADH + H+ (R04880, EC 1.1.1.1). Catalysed by alcohol dehydrogenase, propanol-preferring: adhP (G8759_02785), G8759_22175.

The pathway described above: Tyrosine metabolism - Spirosoma aureum
KEGG pathway spib00350
Class: Metabolism > Amino acid metabolism
